A KEGG organism pathway
Organism: Rhodoferax aquaticus (Prokaryotes > Bacteria > Betaproteobacteria > Rhodoferax)
Derived from the reference map by orthology, which does not show that the pathway is active here.

## Reactions
1,3,4,6-Tetrachloro-1,4-cyclohexadiene => 2,4,5-Trichloro-2,5-cyclohexadiene-1-ol. 1,3,4,6-Tetrachloro-1,4-cyclohexadiene + H2O <=> 2,4,5-Trichloro-2,5-cyclohexadiene-1-ol + Hydrochloric acid (R05369, EC 3.8.1.5). Catalysed by haloalkane dehalogenase: tadA (EXZ61_09440).
2,4,5-Trichloro-2,5-cyclohexadiene-1-ol => 2,5-Dichloro-2,5-cyclohexadiene-1,4-diol. 2,4,5-Trichloro-2,5-cyclohexadiene-1-ol + H2O <=> 2,5-Dichloro-2,5-cyclohexadiene-1,4-diol + Hydrochloric acid (R05370, EC 3.8.1.5). Catalysed by haloalkane dehalogenase: tadA.
2,5-Dichloro-carboxymethylenebut-2-en-4-olide => 2,5-Dichloro-4-oxohex-2-enedioate. 2,5-Dichloro-carboxymethylenebut-2-en-4-olide + H2O <=> 2,5-Dichloro-4-oxohex-2-enedioate (R06835, EC 3.1.1.45). Catalysed by carboxymethylenebutenolidase: EXZ61_02775.
cis-2-Chloro-4-carboxymethylenebut-2-en-1,4-olide => 2-Chloromaleylacetate. cis-2-Chloro-4-carboxymethylenebut-2-en-1,4-olide + H2O <=> 2-Chloromaleylacetate (R05511, EC 3.1.1.45). Catalysed by carboxymethylenebutenolidase: EXZ61_02775.
trans-4-Carboxymethylenebut-2-en-4-olide => 2-Maleylacetate. trans-4-Carboxymethylenebut-2-en-4-olide + H2O <=> 2-Maleylacetate (R06838, EC 3.1.1.45). Catalysed by carboxymethylenebutenolidase: EXZ61_02775.
cis-4-Carboxymethylenebut-2-en-4-olide => 2-Maleylacetate. cis-4-Carboxymethylenebut-2-en-4-olide + H2O <=> 2-Maleylacetate (R03893, EC 3.1.1.45). Catalysed by carboxymethylenebutenolidase: EXZ61_02775.
Protoanemonin => cis-Acetylacrylate. Protoanemonin + H2O <=> cis-Acetylacrylate (R05510, EC 3.1.1.45). Catalysed by carboxymethylenebutenolidase: EXZ61_02775.
beta-1,2,3,4,5,6-Hexachlorocyclohexane => beta-2,3,4,5,6-Pentachlorocyclohexanol. beta-1,2,3,4,5,6-Hexachlorocyclohexane + H2O <=> beta-2,3,4,5,6-Pentachlorocyclohexanol + Hydrochloric acid (R07669, EC 3.8.1.5). Catalysed by haloalkane dehalogenase: tadA.
beta-2,3,4,5,6-Pentachlorocyclohexanol => beta-2,3,5,6-Tetrachloro-1,4-cyclohexanediol. beta-2,3,4,5,6-Pentachlorocyclohexanol + H2O <=> beta-2,3,5,6-Tetrachloro-1,4-cyclohexanediol + Hydrochloric acid (R07670, EC 3.8.1.5). Catalysed by haloalkane dehalogenase: tadA.
2,3,5-Trichlorodienelactone => 2,3,5-Trichloromaleylacetate. 2,3,5-Trichlorodienelactone + H2O <=> 2,3,5-Trichloromaleylacetate (R09136, EC 3.1.1.45). Catalysed by carboxymethylenebutenolidase: EXZ61_02775.

This pathway is Chlorocyclohexane and chlorobenzene degradation - Rhodoferax aquaticus.
KEGG pathway rhg00361
Class: Metabolism > Xenobiotics biodegradation and metabolism
